Pentose phosphate pathway in Psychromicrobium lacuslunae

Class: Carbohydrate degradation. Proteins placed by automatic annotation (unreviewed entries).

Sub-pathway: D-glyceraldehyde 3-phosphate and beta-D-fructose 6-phosphate from D-ribose 5-phosphate and D-xylulose 5-phosphate (non-oxidative stage)
Step 2 of 3: transaldolase (EC 2.2.1.2). Genes: tal (UM93_03940, A0A0D4BX20)
  D-sedoheptulose 7-phosphate + D-glyceraldehyde 3-phosphate = D-erythrose 4-phosphate + beta-D-fructose 6-phosphate [RHEA:17053]

Sub-pathway: D-ribulose 5-phosphate from D-glucose 6-phosphate (oxidative stage)
Step 1 of 3: glucose-6-phosphate dehydrogenase (NADP(+)) (EC 1.1.1.49); glucose-6-phosphate dehydrogenase [NAD(P)(+)] (EC 1.1.1.363). Genes: zwf (UM93_06295, A0A0D4BYP8), zwf (UM93_03930, A0A0D4C2E3)
  D-glucose 6-phosphate + NADP(+) = 6-phospho-D-glucono-1,5-lactone + NADPH + H(+) [RHEA:15841]
Step 2 of 3: 6-phosphogluconolactonase (EC 3.1.1.31). Genes: pgl (UM93_03920, A0A0D4BXK9)
  6-phospho-D-glucono-1,5-lactone + H2O = 6-phospho-D-gluconate + H(+) [RHEA:12556]
Step 3 of 3: phosphogluconate dehydrogenase (NADP(+)-dependent, decarboxylating) (EC 1.1.1.44). Genes: UM93_06085 (A0A0D4BYI9)
  6-phospho-D-gluconate + NADP(+) = D-ribulose 5-phosphate + CO2 + NADPH [RHEA:10116]
